Organism: Dioscorea dumetorum
Source: MapMan bin assignment (PLAZA 5.0)

Genes assigned to this bin (2):
- DDU002G0357
- DDU260G0017

MapMan bin: Photosynthesis > photophosphorylation > photosystem II > assembly > assembly factor (HCF106)
Identifier: 1.1.1.3.4
Parent bin: Photosynthesis > photophosphorylation > photosystem II > assembly
